EMBL GEMs Gordonia effusa NBRC 100432: Arginine and proline metabolism
Organism: Gordonia effusa NBRC 100432
29 reactions and 29 genes.
The model file names no subsystems; reactions are grouped by the subsystem or pathway that their identifiers have in BiGG, VMH, KEGG or MetaCyc, so a group may be only a fragment of its pathway.

1. Acetylornithine deacetylase (ACODA), EC 3.5.1.16
   N2-Acetyl-L-ornithine + H2O => Acetate + Ornithine  (cytosol)
   Genes: WP_007316486.1 or WP_007319922.1

2. Ornithine carbamoyltransferase (OCBT), EC 2.1.3.3
   Carbamoyl phosphate + Ornithine <=> L-Citrulline + H+ + Phosphate  (cytosol)
   Genes: WP_007318324.1

3. Argininosuccinate synthase (ARGSS), EC 6.3.4.5
   L-Aspartate + ATP + L-Citrulline => AMP + N(omega)-(L-Arginino)succinate + H+ + Diphosphate  (cytosol)
   Genes: WP_007318322.1

4. Argininosuccinate lyase (ARGSL), EC 4.3.2.1
   N(omega)-(L-Arginino)succinate <=> L-Arginine + Fumarate  (cytosol)
   Genes: WP_007318321.1

5. Arginine decarboxylase (ARGDC), EC 4.1.1.19
   L-Arginine + H+ => Agmatine + CO2  (cytosol)
   Genes: WP_007319666.1

6. Ornithine cyclodeaminase (ORNCD), EC 4.3.1.12
   Ornithine => Ammonium + L-Proline  (cytosol)
   Genes: WP_007320014.1

7. Proline dehydrogenase (PROD2), EC 1.5.99.8
   FAD + L-Proline => 1-Pyrroline-5-carboxylate + FADH2 + H+  (cytosol)
   Genes: WP_007317158.1

8. 1-pyrroline-5-carboxylate dehydrogenase (P5CD), EC 1.5.1.12
   1-Pyrroline-5-carboxylate + 2 H2O + NAD+ => L-Glutamate + H+ + NADH  (cytosol)
   Genes: WP_007317157.1

9. N-acetylglutamate synthase (ACGS), EC 2.3.1.1
   Acetyl-CoA + L-Glutamate => N-Acetyl-L-glutamate + CoA + H+  (cytosol)
   Genes: WP_007318426.1 or WP_083837323.1

10. Acetylglutamate kinase (ACGK), EC 2.7.2.8
   N-Acetyl-L-glutamate + ATP => N-Acetyl-L-glutamyl 5-phosphate + ADP  (cytosol)
   Genes: WP_007318326.1

11. N-acetyl-g-glutamyl-phosphate reductase (AGPR), EC 1.2.1.38
   N-Acetyl-L-glutamate 5-semialdehyde + NADP+ + Phosphate <=> N-Acetyl-L-glutamyl 5-phosphate + H+ + NADPH  (cytosol)
   Genes: WP_007318328.1

12. Acetylornithine transaminase (ACOTA), EC 2.6.1.11
   N2-Acetyl-L-ornithine + 2-Oxoglutarate <=> N-Acetyl-L-glutamate 5-semialdehyde + L-Glutamate  (cytosol)
   Genes: WP_007318325.1

13. N-acetylornithine deacetylase (NACODA)
   N-Acetyl-L-glutamate 5-semialdehyde + H2O => Acetate + L-Glutamate 5-semialdehyde  (cytosol)
   Genes: WP_007316486.1 or WP_007319922.1

14. L-glutamate 5-semialdehyde dehydratase (spontaneous) (G5SADs)
   L-Glutamate 5-semialdehyde => 1-Pyrroline-5-carboxylate + H+ + H2O  (cytosol)
   Genes: none (spontaneous)

15. Pyrroline-5-carboxylate reductase (P5CR), EC 1.5.1.2
   1-Pyrroline-5-carboxylate + 2 H+ + NADPH => NADP+ + L-Proline  (cytosol)
   Genes: WP_007317203.1

16. Pyrroline-5-carboxylate reductase(nadh) (P5CRx), EC 1.5.99.8
   1-Pyrroline-5-carboxylate + 2 H+ + NADH => NAD+ + L-Proline  (cytosol)
   Genes: WP_007317203.1

17. Glutamate 5-kinase (GLU5K), EC 2.7.2.11
   ATP + L-Glutamate => ADP + L-Glutamate 5-phosphate  (cytosol)
   Genes: WP_007317427.1

18. Glutamate-5-semialdehyde dehydrogenase (G5SD), EC 1.2.1.41
   L-Glutamate 5-phosphate + H+ + NADPH => L-Glutamate 5-semialdehyde + NADP+ + Phosphate  (cytosol)
   Genes: WP_007317686.1

19. Glutamate 5 semialdehyde dehydrogenase (G5SD2), EC 1.2.1.41
   L-Glutamate 5-phosphate + H+ + NADH => L-Glutamate 5-semialdehyde + NAD+ + Phosphate  (cytosol)
   Genes: WP_007317686.1

20. Ornithine Decarboxylase (ORNDC), EC 4.1.1.17
   H+ + Ornithine => CO2 + Putrescine  (cytosol)
   Genes: WP_007319666.1

21. Putrescine Transaminase (PTRCTA), EC 2.6.1.82
   2-Oxoglutarate + Putrescine => 4-Aminobutanal + L-Glutamate  (cytosol)

22. Aminobutyraldehyde dehydrogenase (ABUTD), EC 1.2.1.3
   4-Aminobutanal + H2O + NAD+ => 4-Aminobutanoate + 2 H+ + NADH  (cytosol)
   Genes: WP_007316517.1

23. 4-aminobutyrate transaminase (ABTA), EC 2.6.1.19
   4-Aminobutanoate + 2-Oxoglutarate => L-Glutamate + Succinic semialdehyde  (cytosol)
   Genes: WP_007316554.1 or WP_007318834.1

24. Succinate-semialdehyde dehydrogenase (NAD) (SSALx), EC 1.2.1.24
   H2O + NAD+ + Succinic semialdehyde => 2 H+ + NADH + Succinate  (cytosol)
   Genes: WP_007317461.1 or WP_007318835.1 or WP_083837317.1 or (WP_007316145.1 and WP_007317461.1)

25. Succinate-semialdehyde dehydrogenase (NADP) (SSALy), EC 1.2.1.79
   H2O + NADP+ + Succinic semialdehyde => 2 H+ + NADPH + Succinate  (cytosol)
   Genes: WP_007316145.1 or WP_007317461.1 or WP_007317893.1 or WP_007318835.1 or WP_083837317.1 or (WP_007316145.1 and WP_007317461.1)

26. Spermidine synthase (SPMS), EC 2.5.1.16
   S-Adenosylmethioninamine + Putrescine => 5-Methylthioadenosine + H+ + Spermidine  (cytosol)
   Genes: WP_040525903.1

27. Methylthioadenosine nucleosidase (MTAN), EC 3.2.2.9
   5-Methylthioadenosine + H2O => 5-Methylthio-D-ribose + Adenine  (cytosol)
   Genes: WP_007316111.1

28. Adenosylmethionine decarboxylase (ADMDC), EC 4.1.1.50
   S-Adenosyl-L-methionine + H+ => S-Adenosylmethioninamine + CO2  (cytosol)

29. Carbamoyl-phosphate synthase (glutamine-hydrolysing) (CBPS), EC 6.3.5.5
   2 ATP + L-Glutamine + H2O + Bicarbonate => 2 ADP + Carbamoyl phosphate + L-Glutamate + 2 H+ + Phosphate  (cytosol)
   Genes: WP_007317559.1 or WP_007317561.1

Genes: WP_007316554.1, WP_007318834.1, WP_007316517.1, WP_007318326.1, WP_007318426.1, WP_083837323.1, WP_007316486.1, WP_007319922.1, WP_007318325.1, WP_007318328.1, WP_007319666.1, WP_007318321.1, WP_007318322.1, WP_007317559.1, WP_007317561.1, WP_007317686.1, WP_007317427.1, WP_007316111.1, WP_007318324.1, WP_007320014.1, WP_007317157.1, WP_007317203.1, WP_007317158.1, WP_040525903.1, WP_007317461.1, WP_007318835.1, WP_083837317.1, WP_007316145.1, WP_007317893.1